Chromatin organisation > DNA methylation > ROS1-mediated DNA demethylation > regulatory factor (MEM1)
Physcomitrium patens, MapMan bin assignment (PLAZA 5.0)

Identifier: 12.5.3.3
Parent bin: Chromatin organisation > DNA methylation > ROS1-mediated DNA demethylation

Genes assigned to this bin (1):
- LOC112284769 (uncharacterized LOC112284769)
